Organism: Gordonia sihwensis NBRC 108236. Proteins placed by automatic annotation (unreviewed entries).

Sub-pathway: malonyl-CoA from acetyl-CoA
Step 1 of 1: biotin carboxylase (EC 6.3.4.14). Genes: GSI01S_13_01030 (L7LIH5)
  N(6)-biotinyl-L-lysyl-[protein] + hydrogencarbonate + ATP = N(6)-carboxybiotinyl-L-lysyl-[protein] + ADP + phosphate + H(+) [RHEA:13501]

Pathway: malonyl-CoA biosynthesis (lipid metabolism) in Gordonia sihwensis NBRC 108236.
